A KEGG organism pathway
Organism: Neogale vison (American mink) (Eukaryotes > Animals > Mammals > Carnivora)
Projected from a reference pathway through KEGG orthologs, so not all of it need apply to this organism.

## Interactions and regulation (reference wiring, genes placed by orthology)
- Key: -> activation, -| inhibition, => induced expression, =| repressed expression, --- binding, -+- dissociation, ..> indirect effect, -/- lost interaction, ... state change.
- TGFBR1/TGFBR2 phosphorylates SMAD2/SMAD3
- the complex of SH3KBP1 + SH3GL3 group (SH3GL3, SH3GL1, SH3GL2, SH3GLB1, SH3GLB2) + CBL/CBLB/CBLC --- EGFR group (EGFR, PDGFRA, FGFR2, FGFR3, FGFR4, IGF1R)
- the complex of EPN2/EPN3/EPN1 + EPS15/EPS15L1 --- EGFR group
- the complex of CLTA group (CLTA, CLTB, CLTCL1, CLTC) + AP2A1 group (AP2A1, AP2A2, AP2B1, AP2M1, AP2S1) --- EHD2
- CBL group (CBL, CBLB, CBLC, NEDD4, NEDD4L, MDM2, TRAF6, RNF41, ITCH, SMURF1, SMURF2, WWP1, 122906928 [NEDD4L], 122906929 [NEDD4L], 122906930 [NEDD4L]) ubiquitinates EGFR group
- the complex of LDLRAP1 + DAB2 --- LDLR
- The complex of GRK1 group (GRK1, GRK7, GRK3, GRK2, GRK6, GRK5, GRK4) + ARRB2/ARRB1 phosphorylates CXCR2 group (CXCR2, CXCR4, 122909492 [CCR5], 122901736 [CXCR1])
- RHOA --- IL2RA/IL2RB/IL2RG
- SRC phosphorylates CAV1/CAV2/CAV3
- EHD3 --- RBSN
- RBSN --- RAB4A; EHD1
- RAB4A --- RUFY2/RUFY1
- EHD1 --- RAB11FIP1/RAB11FIP2/RAB11FIP5
- RAB11FIP1/RAB11FIP2/RAB11FIP5 --- RAB11A/RAB11B
- VPS45 --- RBSN
- CHMP5 --- VPS4B/VPS4A/122892304 [VPS4]
- VPS4B/VPS4A/122892304 [VPS4] --- VTA1
- CHMP7 --- CHMP4A/CHMP4B/CHMP4C
- CHMP4A/CHMP4B/CHMP4C --- PDCD6IP
- CHMP1B/CHMP1A --- the complex of VPS4B/VPS4A/122892304 [VPS4] + VTA1; CHMP2A/CHMP2B
- HGS --- STAM/STAM2
- MVB12A/MVB12B --- PDCD6IP

## Genes
- PIP5K1A (122900499): phosphatidylinositol 4-phosphate 5-kinase type-1 alpha isoform X1 [K00889; EC 2.7.1.68]
- PIP5K1C (122909883): phosphatidylinositol 4-phosphate 5-kinase type-1 gamma isoform X1 [K00889; EC 2.7.1.68]
- PIP5K1B (122917723): phosphatidylinositol 4-phosphate 5-kinase type-1 beta isoform X1 [K00889; EC 2.7.1.68]
- GRK1 (122907906): rhodopsin kinase GRK1 [K00909; EC 2.7.11.14]
- GRK7 (122910435): rhodopsin kinase GRK7 [K00909; EC 2.7.11.14]
- GRK3 (122903308): beta-adrenergic receptor kinase 2 [K00910; EC 2.7.11.15]
- GRK2 (122913175): beta-adrenergic receptor kinase 1 [K00910; EC 2.7.11.15]
- PLD2 (122906672): phospholipase D2 isoform X1 [K01115; EC 3.1.4.4]
- PLD1 (122908696): phospholipase D1 isoform X1 [K01115; EC 3.1.4.4]
- DNM1 (122917207): dynamin-1 isoform X1 [K01528; EC 3.6.5.5]
- DNM3 (122918492): dynamin-3 isoform X1 [K01528; EC 3.6.5.5]
- HRAS (122913220): GTPase HRas isoform X1 [K02833]
- TRAF6 (122912847): TNF receptor-associated factor 6 [K03175; EC 2.3.2.27]
- 122905415: heat shock cognate 71 kDa protein-like [K03283]
- 122911515: heat shock 70 kDa protein 1 [K03283]
- 122911522: heat shock 70 kDa protein 1-like [K03283]
- HSPA8 (122912388): heat shock cognate 71 kDa protein [K03283]
- 122901736: C-X-C chemokine receptor type 1 [K04175]
- 122909492: C-C chemokine receptor type 5 [K04180]
- CXCR4 (122902697): C-X-C chemokine receptor type 4 [K04189]
- PARD3 (122892009): partitioning defective 3 homolog isoform X1 [K04237]
- EGFR (122904647): epidermal growth factor receptor [K04361; EC 2.7.10.1]
- PDGFRA (122919222): platelet-derived growth factor receptor alpha isoform X1 [K04363; EC 2.7.10.1]
- TGFBR2 (122909050): TGF-beta receptor type-2 isoform X1 [K04388; EC 2.7.11.30]
- CDC42 (122899548): cell division control protein 42 homolog isoform X1 [K04393]
- 122901810: cell division control protein 42 homolog [K04393]
- ARRB2 (122906677): beta-arrestin-2 isoform X1 [K04439]
- ARRB1 (122912577): beta-arrestin-1 isoform X1 [K04439]
- SMAD2 (122902898): mothers against decapentaplegic homolog 2 isoform X1 [K04500]
- RHOA (122909429): transforming protein RhoA [K04513]
- CLTA (122917465): clathrin light chain A isoform X1 [K04644]
- CLTB (122892504): clathrin light chain B isoform X1 [K04645]
- CLTCL1 (122903170): clathrin heavy chain 2 isoform X1 [K04646]
- CLTC (122906513): clathrin heavy chain 1 isoform X1 [K04646]
- TGFBR1 (122917415): TGF-beta receptor type-1 isoform X1 [K04674; EC 2.7.11.30]
- SMURF1 (122895851): E3 ubiquitin-protein ligase SMURF1 isoform X1 [K04678; EC 2.3.2.26]
- SMURF2 (122906071): E3 ubiquitin-protein ligase SMURF2 [K04678; EC 2.3.2.26]
- ZFYVE9 (122899970): MAD, mothers against decapentaplegic interacting protein [K04679]
- ZFYVE16 (122918119): MAD, mothers against decapentaplegic interacting protein [K04679]
- STAM (122892095): signal transducing adapter molecule 1 isoform X1 [K04705]
- STAM2 (122902499): signal transducing adapter molecule 2 isoform X1 [K04705]
- CBL (122912363): E3 ubiquitin-protein ligase CBL isoform X1 [K04707; EC 2.3.2.27]
- CXCR2 (122902296): C-X-C chemokine receptor type 2 [K05050]
- IL2RA (122891223): interleukin-2 receptor subunit alpha [K05068]
- IL2RB (122891322): interleukin-2 receptor subunit beta isoform X1 [K05069]
- IL2RG (122896347): cytokine receptor common subunit gamma [K05070]
- IGF1R (122893272): insulin-like growth factor 1 receptor [K05087; EC 2.7.10.1]
- FGFR2 (122901170): fibroblast growth factor receptor 2 isoform X1 [K05093; EC 2.7.10.1]
- FGFR3 (122919116): fibroblast growth factor receptor 3 isoform X1 [K05094; EC 2.7.10.1]
- FGFR4 (122892381): fibroblast growth factor receptor 4 isoform X1 [K05095; EC 2.7.10.1]
- ITCH (122916145): E3 ubiquitin-protein ligase Itchy homolog isoform X1 [K05632; EC 2.3.2.26]
- WWP1 (122904466): NEDD4-like E3 ubiquitin-protein ligase WWP1 isoform X1 [K05633; EC 2.3.2.26]
- SRC (122916091): proto-oncogene tyrosine-protein kinase Src isoform X1 [K05704; EC 2.7.10.2]
- GIT1 (122906383): ARF GTPase-activating protein GIT1 isoform X1 [K05737]
- ARPC5L (122917255): actin-related protein 2/3 complex subunit 5-like protein [K05754]
- ARPC5 (122918610): actin-related protein 2/3 complex subunit 5 [K05754]
- ARPC4 (122909226): actin-related protein 2/3 complex subunit 4 [K05755]
- ARPC3 (122903441): actin-related protein 2/3 complex subunit 3 [K05756]
- 122910643: LOW QUALITY PROTEIN: actin-related protein 2/3 complex subunit 3-like [K05756]
- ARPC1B (122895772): actin-related protein 2/3 complex subunit 1B [K05757]
- ARPC1A (122895775): actin-related protein 2/3 complex subunit 1A [K05757]
- 122918582: actin-related protein 2/3 complex subunit 1A-like [K05757]
- ARPC2 (122902297): actin-related protein 2/3 complex subunit 2 [K05758]
- PRKCI (122908688): protein kinase C iota type isoform X1 [K06069; EC 2.7.11.13]
- PARD6G (122902788): partitioning defective 6 homolog gamma [K06093]
- PARD6A (122911337): partitioning defective 6 homolog alpha isoform X1 [K06093]
- PARD6B (122915972): partitioning defective 6 homolog beta isoform X1 [K06093]
- CAV1 (122905006): caveolin-1 isoform X1 [K06278]
- TFRC (122908843): transferrin receptor [K06503]
- IGF2R (122902809): cation-independent mannose-6-phosphate receptor [K06564]
- MDM2 (122892405): E3 ubiquitin-protein ligase Mdm2 isoform X1 [K06643; EC 2.3.2.27]
- 122907014: MHC class I antigen [K06751]
- 122911831: MHC class I antigen [K06751]
- 122911837: MHC class I antigen [K06751]
- 122911846: MHC class I antigen [K06751]
- 122911852: MHC class I antigen [K06751]
- 122911871: MHC class I antigen [K06751]
- 122911891: MHC class I antigen [K06751]
- 122915401: MHC class I antigen [K06751]
- RAB35 (122903368): ras-related protein Rab-35 isoform X1 [K07876]
- RAB4A (122900534): ras-related protein Rab-4A isoform X1 [K07879]
- RAB5A (122909015): ras-related protein Rab-5A [K07887]
- RAB5B (122892414): ras-related protein Rab-5B [K07888]
- RAB5C (122906201): ras-related protein Rab-5C [K07889]
- RAB31 (122903037): ras-related protein Rab-31 [K07891]
- RAB22A (122915939): ras-related protein Rab-22A [K07891]
- RAB7A (122909146): ras-related protein Rab-7a [K07897; EC 3.6.5.2]
- RAB8A (122909639): ras-related protein Rab-8A [K07901]
- RAB10 (122915253): ras-related protein Rab-10 [K07903]
- RAB11A (122892988): ras-related protein Rab-11A [K07904]
- RAB11B (122909806): ras-related protein Rab-11B [K07905]
- 122896446: ADP-ribosylation factor 1-like [K07937]
- ARL17A (122906107): ADP-ribosylation factor-like 17-like [K07937]
- ARF1 (122915165): ADP-ribosylation factor 1 [K07937]
- ARF3 (122892238): ADP-ribosylation factor 3 [K07938]
- ARF4 (122909319): ADP-ribosylation factor 4 [K07939]
- ARF5 (122905041): ADP-ribosylation factor 5 [K07940]
- ARF6 (122893358): ADP-ribosylation factor 6 [K07941]
- GRK6 (122892289): G protein-coupled receptor kinase 6 isoform X1 [K08291; EC 2.7.11.16]
- GRK5 (122901162): G protein-coupled receptor kinase 5 [K08291; EC 2.7.11.16]
- GRK4 (122919094): G protein-coupled receptor kinase 4 [K08291; EC 2.7.11.16]
- DNAJC6 (122900053): putative tyrosine-protein phosphatase auxilin isoform X1 [K09526]
- PML (122894441): protein PML isoform X1 [K10054; EC 2.3.2.-]
- CAPZA3 (122892161): F-actin-capping protein subunit alpha-3 [K10364]
- CAPZA1 (122900331): F-actin-capping protein subunit alpha-1 [K10364]
- CAPZA2 (122905008): F-actin-capping protein subunit alpha-2 [K10364]
- CAPZB (122899520): F-actin-capping protein subunit beta isoform X1 [K10365]
- KIF5A (122891838): kinesin heavy chain [K10396; EC 5.6.1.3]
- KIF5B (122892362): kinesin-1 heavy chain [K10396; EC 5.6.1.3]
- KIF5C (122902669): kinesin heavy chain [K10396; EC 5.6.1.3]
- NEDD4 (122894156): E3 ubiquitin-protein ligase NEDD4 isoform X1 [K10591; EC 2.3.2.26]
- SH3GL3 (122893609): endophilin-A3 isoform X1 [K11247]
- SH3GL1 (122909860): endophilin-A2 [K11247]
- SH3GL2 (122917581): endophilin-A1 isoform X1 [K11247]
- SH3GLB1 (122900157): endophilin-B1 isoform X1 [K11248]
- AP2A1 (122911807): AP-2 complex subunit alpha-1 isoform X1 [K11824]
- AP2A2 (122913237): AP-2 complex subunit alpha-2 isoform X1 [K11824]
- AP2B1 (122906465): AP-2 complex subunit beta isoform X1 [K11825]
- AP2M1 (122908753): AP-2 complex subunit mu [K11826]
- AP2S1 (122911910): AP-2 complex subunit sigma [K11827]
- USP8 (122894368): ubiquitin carboxyl-terminal hydrolase 8 isoform X1 [K11839; EC 3.4.19.12]
- STAMBP (122914993): STAM-binding protein isoform X1 [K11866; EC 3.4.19.12]
- RNF41 (122890835): E3 ubiquitin-protein ligase NRDP1 [K11981; EC 2.3.2.27]
- HGS (122905888): hepatocyte growth factor-regulated tyrosine kinase substrate isoform X1 [K12182]
- 122900575: LOW QUALITY PROTEIN: tumor susceptibility gene 101 protein-like [K12183]
- TSG101 (122912768): tumor susceptibility gene 101 protein isoform X1 [K12183]
- VPS28 (122904216): vacuolar protein sorting-associated protein 28 homolog [K12184]
- VPS37A (122889934): vacuolar protein sorting-associated protein 37A isoform X1 [K12185]
- VPS37D (122895372): vacuolar protein sorting-associated protein 37D [K12185]
- VPS37B (122903062): vacuolar protein sorting-associated protein 37B [K12185]
- VPS37C (122912975): vacuolar protein sorting-associated protein 37C [K12185]
- MVB12A (122909610): multivesicular body subunit 12A [K12186]
- MVB12B (122917243): multivesicular body subunit 12B isoform X1 [K12186]
- SNF8 (122906609): vacuolar-sorting protein SNF8 isoform X1 [K12188]
- VPS25 (122906179): vacuolar protein-sorting-associated protein 25 isoform X1 [K12189]
- VPS36 (122907049): vacuolar protein-sorting-associated protein 36 [K12190]
- CHMP2A (122912113): charged multivesicular body protein 2a [K12191]
- CHMP2B (122908402): charged multivesicular body protein 2b [K12192]
- CHMP4A (122893221): charged multivesicular body protein 4a [K12194]
- CHMP4B (122916150): charged multivesicular body protein 4b [K12194]
- CHMP6 (122905896): charged multivesicular body protein 6 isoform X1 [K12195]
- 122892304: LOW QUALITY PROTEIN: vacuolar protein sorting-associated protein 4B-like [K12196]
- VPS4B (122902831): vacuolar protein sorting-associated protein 4B [K12196]
- VPS4A (122911298): vacuolar protein sorting-associated protein 4A isoform X1 [K12196]
- CHMP1B (122903127): charged multivesicular body protein 1b [K12197]
- CHMP1A (122911125): charged multivesicular body protein 1a [K12197]
- CHMP5 (122917527): charged multivesicular body protein 5 [K12198]
- VTA1 (122906105): vacuolar protein sorting-associated protein VTA1 homolog [K12199]
- PDCD6IP (122909095): programmed cell death 6-interacting protein isoform X1 [K12200]
- EHD2 (122911892): EH domain-containing protein 2 [K12469]
- SH3KBP1 (122896331): SH3 domain-containing kinase-binding protein 1 isoform X1 [K12470]
- EPN2 (122906876): epsin-2 isoform X1 [K12471]
- EPN3 (122907720): epsin-3 [K12471]
- EPN1 (122912159): epsin-1 isoform X1 [K12471]
- EPS15 (122899961): epidermal growth factor receptor substrate 15 isoform X1 [K12472]
- EPS15L1 (122909633): epidermal growth factor receptor substrate 15-like 1 isoform X1 [K12472]
- LDLR (122909717): low-density lipoprotein receptor [K12473]
- LDLRAP1 (122899593): low density lipoprotein receptor adapter protein 1 isoform X1 [K12474]
- DAB2 (122894869): disabled homolog 2 isoform X1 [K12475]
- EHD3 (122915182): EH domain-containing protein 3 [K12476]
- EHD4 (122893047): EH domain-containing protein 4 [K12477]
- EEA1 (122892398): early endosome antigen 1 isoform X1 [K12478]
- VPS45 (122900458): vacuolar protein sorting-associated protein 45 isoform X1 [K12479]
- RABEP1 (122906660): rab GTPase-binding effector protein 1 isoform X1 [K12480]
- RBSN (122909181): rabenosyn-5 isoform X1 [K12481]
- RUFY2 (122900727): RUN and FYVE domain-containing protein 2 isoform X1 [K12482]
- RUFY1 (122915864): RUN and FYVE domain-containing protein 1 isoform X1 [K12482]
- EHD1 (122913077): EH domain-containing protein 1 [K12483]
- RAB11FIP1 (122889887): rab11 family-interacting protein 1 isoform X1 [K12484]
- RAB11FIP2 (122901153): rab11 family-interacting protein 2 [K12484]
- RAB11FIP5 (122914983): rab11 family-interacting protein 5 isoform X1 [K12484]
- RAB11FIP3 (122896032): rab11 family-interacting protein 3 [K12485]
- RAB11FIP4 (122906436): rab11 family-interacting protein 4 isoform X1 [K12485]
- 122915828: rab11 family-interacting protein 4-like [K12485]
- SMAP2 (122899812): stromal membrane-associated protein 2 [K12486]
- SMAP1 (122909634): stromal membrane-associated protein 1 isoform X1 [K12486]
- GIT2 (122903314): ARF GTPase-activating protein GIT2 isoform X1 [K12487]
- ASAP3 (122899560): LOW QUALITY PROTEIN: arf-GAP with SH3 domain, ANK repeat and PH domain-containing protein 3 [K12488]
- 122904295: arf-GAP with SH3 domain, ANK repeat and PH domain-containing protein 1 isoform X1 [K12488]
- ASAP2 (122915329): arf-GAP with SH3 domain, ANK repeat and PH domain-containing protein 2 isoform X1 [K12488]
- ACAP3 (122899326): arf-GAP with coiled-coil, ANK repeat and PH domain-containing protein 3 isoform X1 [K12489]
- ACAP1 (122906698): arf-GAP with coiled-coil, ANK repeat and PH domain-containing protein 1 [K12489]
- ACAP2 (122908819): arf-GAP with coiled-coil, ANK repeat and PH domain-containing protein 2 isoform X1 [K12489]
- ARAP3 (122890013): arf-GAP with Rho-GAP domain, ANK repeat and PH domain-containing protein 3 isoform X1 [K12490]
- AGAP1 (122902442): arf-GAP with GTPase, ANK repeat and PH domain-containing protein 1 isoform X1 [K12491]
- AGAP3 (122905205): arf-GAP with GTPase, ANK repeat and PH domain-containing protein 3 isoform X1 [K12491]
- ARFGAP1 (122915899): ADP-ribosylation factor GTPase-activating protein 1 isoform X1 [K12492]
- ARFGAP3 (122891209): ADP-ribosylation factor GTPase-activating protein 3 [K12493]
- ARFGAP2 (122912890): ADP-ribosylation factor GTPase-activating protein 2 [K12493]
- PSD3 (122889839): PH and SEC7 domain-containing protein 3 isoform X1 [K12494]
- PSD2 (122890881): PH and SEC7 domain-containing protein 2 isoform X1 [K12494]
- PSD (122901053): PH and SEC7 domain-containing protein 1 isoform X1 [K12494]
- PSD4 (122915078): PH and SEC7 domain-containing protein 4 [K12494]
- IQSEC3 (122891956): IQ motif and SEC7 domain-containing protein 3 isoform X1 [K12495]
- IQSEC2 (122896355): IQ motif and SEC7 domain-containing protein 2 isoform X1 [K12495]
- IQSEC1 (122909158): IQ motif and SEC7 domain-containing protein 1 isoform X1 [K12495]
- BIN1 (122902754): myc box-dependent-interacting protein 1 isoform X1 [K12562]
- AMPH (122904625): amphiphysin [K12562]
- CAV2 (122905005): caveolin-2 isoform X1 [K12958]
- CAV3 (122910620): caveolin-3 [K12959]
- NEDD4L (122902852): E3 ubiquitin-protein ligase NEDD4-like isoform X1 [K13305; EC 2.3.2.26]
- 122906928: LOW QUALITY PROTEIN: E3 ubiquitin-protein ligase NEDD4-like [K13305; EC 2.3.2.26]
- 122906929: LOW QUALITY PROTEIN: E3 ubiquitin-protein ligase NEDD4-like [K13305; EC 2.3.2.26]
- 122906930: LOW QUALITY PROTEIN: E3 ubiquitin-protein ligase NEDD4-like [K13305; EC 2.3.2.26]
- 122912627: folate receptor alpha-like isoform X1 [K13649]
- FOLR2 (122912628): folate receptor beta [K13649]
- 122912630: folate receptor gamma-like [K13649]
- PIP5KL1 (122917218): phosphatidylinositol 4-phosphate 5-kinase-like protein 1 [K13712; EC 2.7.1.68]
- CHMP7 (122889767): charged multivesicular body protein 7 isoform X1 [K15053]
- ACTR2 (122916541): actin-related protein 2 isoform X1 [K17260]
- AGAP2 (122892354): arf-GAP with GTPase, ANK repeat and PH domain-containing protein 2 isoform X1 [K17848]
- SNX1 (122894145): sorting nexin-1 isoform X1 [K17917]
- SNX2 (122916396): sorting nexin-2 isoform X1 [K17917]
- SNX12 (122896992): sorting nexin-12 [K17918]
- SNX3 (122904063): sorting nexin-3 [K17918]
- SNX4 (122908855): sorting nexin-4 [K17919]
- SNX6 (122894402): sorting nexin-6 [K17920]
- SNX32 (122913129): sorting nexin-32 isoform X1 [K17920]
- SNX5 (122916288): sorting nexin-5 isoform X1 [K17920]
- ARAP1 (122912615): arf-GAP with Rho-GAP domain, ANK repeat and PH domain-containing protein 1 isoform X1 [K18439]
- ARAP2 (122889619): arf-GAP with Rho-GAP domain, ANK repeat and PH domain-containing protein 2 isoform X1 [K18440]
- CYTH4 (122891552): cytohesin-4 isoform X1 [K18441]
- CYTH3 (122896046): cytohesin-3 [K18441]
- CYTH1 (122905931): cytohesin-1 isoform X1 [K18441]
- CYTH2 (122911873): cytohesin-2 isoform X1 [K18441]
- ARFGEF1 (122904540): brefeldin A-inhibited guanine nucleotide-exchange protein 1 [K18442]
- ARFGEF2 (122915999): brefeldin A-inhibited guanine nucleotide-exchange protein 2 isoform X1 [K18442]
- GBF1 (122901051): Golgi-specific brefeldin A-resistance guanine nucleotide exchange factor 1 isoform X1 [K18443]
- WASHC1 (122892391): WASH complex subunit 1 isoform X1 [K18461]
- 122900879: WASH complex subunit 2-like isoform X1 [K18462]
- WASHC3 (122892625): WASH complex subunit 3 isoform X1 [K18463]
- WASHC5 (122904307): WASH complex subunit 5 [K18464]
- WASHC4 (122892493): WASH complex subunit 4 isoform X1 [K18465]
- VPS26A (122900742): vacuolar protein sorting-associated protein 26A [K18466]
- VPS26B (122912452): vacuolar protein sorting-associated protein 26B isoform X1 [K18466]
- 122894631: LOW QUALITY PROTEIN: vacuolar protein sorting-associated protein 29-like [K18467]
- VPS29 (122903437): vacuolar protein sorting-associated protein 29 isoform X1 [K18467]
- VPS35 (122911485): vacuolar protein sorting-associated protein 35 [K18468]
- ACTR3 (122902719): actin-related protein 3 [K18584]
- ACTR3B (122905225): actin-related protein 3B isoform X1 [K18584]
- PRKCZ (122899350): protein kinase C zeta type isoform X1 [K18952; EC 2.7.11.13]
- SPART (122907024): spartin [K19366]
- SPG21 (122892914): maspardin [K19367]
- ZFYVE27 (122900992): protrudin [K19368]
- WIPF1 (122902611): WAS/WASL-interacting protein family member 1 [K19475]
- WIPF3 (122905428): WAS/WASL-interacting protein family member 3 [K19475]
- WIPF2 (122906284): WAS/WASL-interacting protein family member 2 [K19475]
- IST1 (122911279): vacuolar protein sorting-associated protein IST1 [K19476]
- SH3GLB2 (122917183): endophilin-B2 isoform X1 [K21269]
- CBLB (122908475): E3 ubiquitin-protein ligase CBL-B isoform X1 [K22517; EC 2.3.2.27]
- CBLC (122911963): E3 ubiquitin-protein ligase CBL-C isoform X1 [K22518; EC 2.3.2.27]
- DNM2 (122909721): dynamin-2 isoform X1 [K23484; EC 3.6.5.5]
- SMAD3 (122894006): mothers against decapentaplegic homolog 3 isoform X1 [K23605]
- WASL (122905033): neural Wiskott-Aldrich syndrome protein [K23612]
- CHMP4C (122904480): charged multivesicular body protein 4c [K24782]

Name of this pathway: Endocytosis - Neogale vison (American mink)
KEGG pathway nvs04144
Class: Cellular Processes > Transport and catabolism

Endocytosis is a mechanism for cells to remove ligands, nutrients, and plasma membrane (PM) proteins, and lipids from the cell surface, bringing them into the cell interior. Transmembrane proteins entering through clathrin-dependent endocytosis (CDE) have sequences in their cytoplasmic domains that bind to the APs (adaptor-related protein complexes) and enable their rapid removal from the PM. In addition to APs and clathrin, there are numerous accessory proteins including dynamin. Depending on the various proteins that enter the endosome membrane, these cargoes are sorted to distinct destinations. Some cargoes, such as nutrient receptors, are recycled back to the PM. Ubiquitylated membrane proteins, such as activated growth-factor receptors, are sorted into intraluminal vesicles and eventually end up in the lysosome lumen via multivesicular endosomes (MVEs). There are distinct mechanisms of clathrin-independent endocytosis (CIE) depending upon the cargo and the cell type.
